Adenosylcobalamin biosynthesis in Alicyclobacillus vulcanalis

Class: Cofactor biosynthesis. Proteins placed by automatic annotation (unreviewed entries).

Sub-pathway: adenosylcobalamin from cob(II)yrinate a,c-diamide
Step 2 of 7: corrinoid adenosyltransferase (EC 2.5.1.17). Genes: SAMN05421799_102239 (A0A1N7KX05)
  2 cob(II)alamin + reduced [electron-transfer flavoprotein] + 2 ATP = 2 adenosylcob(III)alamin + 2 triphosphate + oxidized [electron-transfer flavoprotein] + 3 H(+) [RHEA:28671]
  2 cob(II)yrinate a,c diamide + reduced [electron-transfer flavoprotein] + 2 ATP = 2 adenosylcob(III)yrinate a,c-diamide + 2 triphosphate + oxidized [electron-transfer flavoprotein] + 3 H(+) [RHEA:11528]
